L-valine biosynthesis in Thermoanaerobacter siderophilus SR4

Class: Amino-acid biosynthesis. Proteins placed by automatic annotation (unreviewed entries).

Sub-pathway: L-valine from pyruvate
Step 1 of 4: acetolactate synthase (EC 2.2.1.6). Genes: ThesiDRAFT1_1271 (I8QYN6), ThesiDRAFT1_1278 (I8R489)
  2 pyruvate + H(+) = (2S)-2-acetolactate + CO2 [RHEA:25249]
Step 2 of 4: ketol-acid reductoisomerase (NADP(+)) (EC 1.1.1.86); ketol-acid reductoisomerase [NAD(P)(+)] (EC 1.1.1.383). Genes: ilvC (ThesiDRAFT1_1272, I9KTF4)
  (2R)-2,3-dihydroxy-3-methylbutanoate + NADP(+) = (2S)-2-acetolactate + NADPH + H(+) [RHEA:22068]
  (2R,3R)-2,3-dihydroxy-3-methylpentanoate + NADP(+) = (S)-2-ethyl-2-hydroxy-3-oxobutanoate + NADPH + H(+) [RHEA:13493]
Step 3 of 4: dihydroxy-acid dehydratase (EC 4.2.1.9). Genes: ilvD (ThesiDRAFT1_1277, I9KTF9)
  (2R)-2,3-dihydroxy-3-methylbutanoate = 3-methyl-2-oxobutanoate + H2O [RHEA:24809]
  (2R,3R)-2,3-dihydroxy-3-methylpentanoate = (S)-3-methyl-2-oxopentanoate + H2O [RHEA:27694]
Step 4 of 4: branched-chain-amino-acid transaminase (EC 2.6.1.42). Genes: ilvE (ThesiDRAFT1_2623, I9KWQ6)
  L-leucine + 2-oxoglutarate = 4-methyl-2-oxopentanoate + L-glutamate [RHEA:18321]
  L-valine + 2-oxoglutarate = 3-methyl-2-oxobutanoate + L-glutamate [RHEA:24813]
  L-isoleucine + 2-oxoglutarate = (S)-3-methyl-2-oxopentanoate + L-glutamate [RHEA:24801]
